Secondary metabolism

Organism: Arabidopsis thaliana
Source: Plant Reactome R-ATH-2744344; GO: secondary metabolite biosynthetic process (GO:0044550)

Inferred computationally, by protein orthology, from the curated rice pathway; names of forms and residue numbers follow that pathway's proteins.

Part of: Metabolism and regulation
Contains the pathways:
- 13-LOX and 13-HPL pathway
- Anthocyanin biosynthesis (delphinidin 3-O-glucoside)
- Anthocyanin biosynthesis (pelargonidin 3-O-glucoside, cyanidin 3-O-glucoside)
- Carotenoid biosynthesis
- Coumarin biosynthesis (via 2-coumarate)
- Divinyl ether biosynthesis II (13-LOX)
- Ent-kaurene biosynthesis
- Flavonoid biosynthesis
- Galactosylcyclitol biosynthesis
- Geranylgeranyldiphosphate biosynthesis II (plastidic)
- Hydroxycinnamic acid serotonin amides biosynthesis
- Kievitone biosynthesis
- Lactucaxanthin biosynthesis
- Leucodelphinidin biosynthesis
- Leucopelargonidin and leucocyanidin biosynthesis
- Linear furanocoumarin biosynthesis
- Lycopene catabolism
- Maackiain biosynthesis
- Medicarpin biosynthesis
- Mevalonate pathway
- Momilactone biosynthesis
- Monoterpene biosynthesis
- Myo-inositol biosynthesis
- Oleoresin monoterpene volatiles biosynthesis
- Oleoresin sesquiterpene volatiles biosynthesis
- Oryzalexin A-F biosynthesis
- Oryzalexin S biosynthesis
- Oryzalide A biosynthesis
- Phaseic acid biosynthesis
- Phenylpropanoid biosynthesis, initial reactions
- Phenylpropanoid biosynthesis
- Phytic acid biosynthesis
- Phytocassane biosynthesis
- Phytyl-PP biosynthesis
- Polyisoprenoid biosynthesis
- Salicylate biosynthesis
- Secologanin and strictosidine biosynthesis
- Sterol biosynthesis
- Suberin biosynthesis
- Tricin biosynthesis
- UDP-N-acetylgalactosamine biosynthesis
- Wighteone and luteone biosynthesis

Genes (sub-pathways included) (101): 4CL1, 4CL2, 4CL3, AACT1, AAS, ABA1, ABC4, ACAT2, AT1G19540, AT1G74470, AT1G75280, AT1G75290, AT1G75300, AT1G77810, AT2G21860, AT2G25300, AT3G11950, AT3G51440, AT3G51450, AT3G54250, AT4G16745, AT4G21060, AT4G32120, AT4G33770, AT4G39230, AT5G22020, ATCAD4, BGLU43, BGLU44, C4H, CAD5, CCD1, CCR1, CCR2, CYP707A1, CYP707A3, CYP707A4, CYP84A1, CYP84A4, CYP98A3, CYP98A8, CYP98A9, DD46, DRT101, DWF5, EDS16, ERA1, F3H, FK, FPS1, FPS2, FTA, GA1, GA2, GNA1, HCT, HMG1, HMG2, HMGS, HYD1, ICS2, IPP1, IPP2, ITPK1, ITPK4, LAP3, LDOX, LOX2, LOX3, LOX4, LUT1, LYC, MIPS1, MIPS2, MIPS3, MK, MVD1, PAL1, PAL2, PAL3, PAL4, PPT1, PSY, SMT1, SMT2, SMT3, SPS1, SPS2, SQS1, SQS2, SSL2, SSL3, SSL4, TT7, TYRDC, VTC4, YLS2, ZDS, cPT1, cPT8, cPT9